Organism: Marchantia polymorpha
Source: MapMan bin assignment (PLAZA 5.0)

Genes assigned to this bin (2):
- Mapoly0003s0257
- Mapoly0064s0119

MapMan bin: Protein biosynthesis > ribosome biogenesis > large ribosomal subunit (LSU) > LSU proteome > component RPL40
Identifier: 17.1.2.1.43
Parent bin: Protein biosynthesis > ribosome biogenesis > large ribosomal subunit (LSU) > LSU proteome
